Organism: Angiostrongylus cantonensis. Proteins placed by automatic annotation (unreviewed entries).

Sub-pathway: AMP from IMP
Step 1 of 2: adenylosuccinate synthase (EC 6.3.4.4). Genes: A0A158PAP0
  IMP + L-aspartate + GTP = N(6)-(1,2-dicarboxyethyl)-AMP + GDP + phosphate + 2 H(+) [RHEA:15753]

Pathway: AMP biosynthesis via de novo pathway (purine metabolism) in Angiostrongylus cantonensis.
